A KEGG organism pathway
Organism: Pandoraea pnomenusa RB38 (Prokaryotes > Bacteria > Betaproteobacteria > Pandoraea)
The steps and any description are KEGG's general ones. This genome's genes are matched to them by orthology.

[Reaction sequence 1]
1) Pyruvate => (S)-2-Acetolactate. (S)-2-Acetolactate + CO2 <=> 2 Pyruvate (R00226, EC 2.2.1.6). Catalysed by acetolactate synthase I/II/III large subunit: DA70_01720, DA70_03060, DA70_09150, DA70_10550; acetolactate synthase I/III small subunit: DA70_01725.
2) (S)-2-Acetolactate <=> 3-Hydroxy-3-methyl-2-oxobutanoic acid (R05071, EC 1.1.1.86). Catalysed by ketol-acid reductoisomerase: DA70_01730.
3) 3-Hydroxy-3-methyl-2-oxobutanoic acid <=> (R)-2,3-Dihydroxy-3-methylbutanoate. (R)-2,3-Dihydroxy-3-methylbutanoate + NADP+ <=> 3-Hydroxy-3-methyl-2-oxobutanoic acid + NADPH + H+ (R04440, EC 1.1.1.86). Catalysed by ketol-acid reductoisomerase: DA70_01730.
Alternative to steps 2-3: (S)-2-Acetolactate => (R)-2,3-Dihydroxy-3-methylbutanoate. (R)-2,3-Dihydroxy-3-methylbutanoate + NADP+ <=> (S)-2-Acetolactate + NADPH + H+ (R04439, EC 1.1.1.86). Catalysed by ketol-acid reductoisomerase: DA70_01730.
4) (R)-2,3-Dihydroxy-3-methylbutanoate => 3-Methyl-2-oxobutanoic acid. (R)-2,3-Dihydroxy-3-methylbutanoate <=> 3-Methyl-2-oxobutanoic acid + H2O (R04441, EC 4.2.1.9). Catalysed by dihydroxy-acid dehydratase: DA70_01010, DA70_10315, DA70_10320.
5) 3-Methyl-2-oxobutanoic acid => L-Valine. L-Valine + 2-Oxoglutarate <=> 3-Methyl-2-oxobutanoic acid + L-Glutamate (R01214, EC 2.6.1.42). Catalysed by branched-chain amino acid aminotransferase: DA70_13235.
6) New starting compound: 2-Oxobutanoate => (S)-2-Aceto-2-hydroxybutanoate. Pyruvate + 2-Oxobutanoate <=> (S)-2-Aceto-2-hydroxybutanoate + CO2 (R08648, EC 2.2.1.6). Catalysed by acetolactate synthase I/II/III large subunit: DA70_01720, DA70_03060, DA70_09150, DA70_10550; acetolactate synthase I/III small subunit: DA70_01725.
7) (S)-2-Aceto-2-hydroxybutanoate <=> (R)-3-Hydroxy-3-methyl-2-oxopentanoate (R05069, EC 1.1.1.86). Catalysed by ketol-acid reductoisomerase: DA70_01730.
8) (R)-3-Hydroxy-3-methyl-2-oxopentanoate <=> (R)-2,3-Dihydroxy-3-methylpentanoate. (R)-2,3-Dihydroxy-3-methylpentanoate + NADP+ <=> (R)-3-Hydroxy-3-methyl-2-oxopentanoate + NADPH + H+ (R05068, EC 1.1.1.86). Catalysed by ketol-acid reductoisomerase: DA70_01730.
9) (R)-2,3-Dihydroxy-3-methylpentanoate => (S)-3-Methyl-2-oxopentanoic acid. (R)-2,3-Dihydroxy-3-methylpentanoate <=> (S)-3-Methyl-2-oxopentanoic acid + H2O (R05070, EC 4.2.1.9). Catalysed by dihydroxy-acid dehydratase: DA70_01010, DA70_10315, DA70_10320.
10) (S)-3-Methyl-2-oxopentanoic acid => L-Isoleucine. L-Isoleucine + 2-Oxoglutarate <=> (S)-3-Methyl-2-oxopentanoic acid + L-Glutamate (R02199, EC 2.6.1.42). Catalysed by branched-chain amino acid aminotransferase: DA70_13235.

[Reaction sequence 2]
1) 3-Methyl-2-oxobutanoic acid + Acetyl-CoA => alpha-Isopropylmalate. alpha-Isopropylmalate + CoA <=> Acetyl-CoA + 3-Methyl-2-oxobutanoic acid + H2O (R01213, EC 2.3.3.13). Catalysed by 2-isopropylmalate synthase: DA70_01750, DA70_12920.
2) alpha-Isopropylmalate <=> (2R,3S)-3-Isopropylmalate. alpha-Isopropylmalate <=> 2-Isopropylmaleate + H2O (R03968, EC 4.2.1.33). Catalysed by 3-isopropylmalate/(R)-2-methylmalate dehydratase large subunit: DA70_00545, DA70_06770, DA70_24090; 3-isopropylmalate/(R)-2-methylmalate dehydratase small subunit: DA70_00550, DA70_06760. Then: (2R,3S)-3-Isopropylmalate <=> 2-Isopropylmaleate + H2O (R04001, EC 4.2.1.33). Catalysed by 3-isopropylmalate/(R)-2-methylmalate dehydratase large subunit: DA70_00545, DA70_06770, DA70_24090; 3-isopropylmalate/(R)-2-methylmalate dehydratase small subunit: DA70_00550, DA70_06760.
3) (2R,3S)-3-Isopropylmalate => 4-Methyl-2-oxopentanoate. (2R,3S)-3-Isopropylmalate + NAD+ <=> (2S)-2-Isopropyl-3-oxosuccinate + NADH + H+ (R04426, EC 1.1.1.85). Catalysed by 3-isopropylmalate dehydrogenase: DA70_06755. Then: 4-Methyl-2-oxopentanoate + CO2 <=> (2S)-2-Isopropyl-3-oxosuccinate (R01652). Non-enzymatic.

[Reaction sequence 3 (genes listed for only part of it)]
1) Pyruvate => (R)-2-Methylmalate. Reaction R07399. No gene is listed for this step.
2) (R)-2-Methylmalate => 2-Methylmaleate. (R)-2-Methylmalate <=> 2-Methylmaleate + H2O (R03896, EC 4.2.1.35). Catalysed by 3-isopropylmalate/(R)-2-methylmalate dehydratase large subunit: DA70_00545, DA70_06770, DA70_24090; 3-isopropylmalate/(R)-2-methylmalate dehydratase small subunit: DA70_00550, DA70_06760.
3) 2-Methylmaleate => D-erythro-3-Methylmalate. 2-Methylmaleate + H2O <=> D-erythro-3-Methylmalate (R03898, EC 4.2.1.35). Catalysed by 3-isopropylmalate/(R)-2-methylmalate dehydratase large subunit: DA70_00545, DA70_06770, DA70_24090; 3-isopropylmalate/(R)-2-methylmalate dehydratase small subunit: DA70_00550, DA70_06760.
4) D-erythro-3-Methylmalate => 2-Oxobutanoate. 2-Oxobutanoate + CO2 + NADH + H+ <=> D-erythro-3-Methylmalate + NAD+ (R00994, EC 1.1.1.85). Catalysed by 3-isopropylmalate dehydrogenase: DA70_06755.

[Further reactions]
L-Threonine => 2-Oxobutanoate. L-Threonine <=> 2-Oxobutanoate + Ammonia (R00996, EC 4.3.1.19). Catalysed by threonine dehydratase: DA70_02525, DA70_12460.
3-Methyl-2-oxobutanoic acid <=> L-Valine. L-Valine + Pyruvate <=> 3-Methyl-2-oxobutanoic acid + L-Alanine (R01215, EC 2.6.1.66). Catalysed by alanine-synthesizing transaminase: DA70_05520.
L-Leucine <=> 4-Methyl-2-oxopentanoate. L-Leucine + 2-Oxoglutarate <=> 4-Methyl-2-oxopentanoate + L-Glutamate (R01090, EC 2.6.1.42). Catalysed by branched-chain amino acid aminotransferase: DA70_13235.

Name of this pathway: Valine, leucine and isoleucine biosynthesis - Pandoraea pnomenusa RB38
KEGG pathway ppno00290
Class: Metabolism > Amino acid metabolism

[Modules complete in this genome]
Valine/isoleucine biosynthesis, pyruvate => valine / 2-oxobutanoate => isoleucine (M00019)
Isoleucine biosynthesis, threonine => 2-oxobutanoate => isoleucine (M00570)
Leucine biosynthesis, 2-oxoisovalerate => 2-oxoisocaproate (M00432)
